A KEGG organism pathway
Organism: Streptomyces spinosirectus (Prokaryotes > Bacteria > Actinomycetota > Streptomyces)
Derived from the reference map by orthology, which does not show that the pathway is active here.

[Reaction sequence 1 (genes listed for only part of it)]
1. Sulfur-carrier protein => Adenylyl-[sulfur-carrier protein]. Reaction R07459. No gene is listed for this step.
2. Adenylyl-[sulfur-carrier protein] => Thiocarboxy-[sulfur-carrier protein]. Reaction R07461. No gene is listed for this step.
3. New starting compound: Glycine => Iminoglycine. Glycine + Oxygen <=> Iminoglycine + Hydrogen peroxide (R07463, EC 1.4.3.19). Catalysed by glycine oxidase: thiO (LXH13_11100).
4. 1-Deoxy-D-xylulose 5-phosphate + Iminoglycine + Thiocarboxy-[sulfur-carrier protein] => 2-[(2R,5Z)-2-Carboxy-4-methylthiazol-5(2H)-ylidene]ethyl phosphate. 1-Deoxy-D-xylulose 5-phosphate + Iminoglycine + Thiocarboxy-[sulfur-carrier protein] <=> 2-[(2R,5Z)-2-Carboxy-4-methylthiazol-5(2H)-ylidene]ethyl phosphate + Sulfur-carrier protein + 2 H2O (R10247, EC 2.8.1.10). Catalysed by thiazole synthase: LXH13_11110.
5. 2-[(2R,5Z)-2-Carboxy-4-methylthiazol-5(2H)-ylidene]ethyl phosphate => 2-(2-Carboxy-4-methylthiazol-5-yl)ethyl phosphate. Reaction R09977. No gene is listed for this step.
6. New starting compound: Aminoimidazole ribotide => 4-Amino-2-methyl-5-(phosphooxymethyl)pyrimidine. Aminoimidazole ribotide + S-Adenosyl-L-methionine <=> 4-Amino-2-methyl-5-(phosphooxymethyl)pyrimidine + 5'-Deoxyadenosine + L-Methionine + Formate + CO (R03472, EC 4.1.99.17). Catalysed by phosphomethylpyrimidine synthase: thiC (LXH13_20810).
7. 4-Amino-2-methyl-5-(phosphooxymethyl)pyrimidine => 4-Amino-5-hydroxymethyl-2-methylpyrimidine diphosphate. ATP + 4-Amino-2-methyl-5-(phosphooxymethyl)pyrimidine <=> ADP + 4-Amino-5-hydroxymethyl-2-methylpyrimidine diphosphate (R04509, EC 2.7.4.7). Catalysed by hydroxymethylpyrimidine/phosphomethylpyrimidine kinase: thiD (LXH13_28240).
8. 4-Amino-5-hydroxymethyl-2-methylpyrimidine diphosphate + 2-(2-Carboxy-4-methylthiazol-5-yl)ethyl phosphate => Thiamin monophosphate. 4-Amino-5-hydroxymethyl-2-methylpyrimidine diphosphate + 2-(2-Carboxy-4-methylthiazol-5-yl)ethyl phosphate <=> Thiamin monophosphate + Diphosphate + CO2 (R10712, EC 2.5.1.3). Catalysed by thiamine-phosphate pyrophosphorylase: thiE (LXH13_11085).
9. Thiamin monophosphate => Thiamin diphosphate. ATP + Thiamin monophosphate <=> ADP + Thiamin diphosphate (R00617, EC 2.7.4.16). Catalysed by thiamine-monophosphate kinase: LXH13_28235.

[Reaction sequence 2 (genes listed for only part of it)]
1. 5-(2-Hydroxyethyl)-4-methylthiazole => 4-Methyl-5-(2-phosphooxyethyl)thiazole. Reaction R04448. No gene is listed for this step.
2. New starting compound: 4-Amino-5-hydroxymethyl-2-methylpyrimidine => 4-Amino-2-methyl-5-(phosphooxymethyl)pyrimidine. ATP + 4-Amino-5-hydroxymethyl-2-methylpyrimidine <=> ADP + 4-Amino-2-methyl-5-(phosphooxymethyl)pyrimidine (R03471, EC 2.7.1.49). Catalysed by hydroxymethylpyrimidine/phosphomethylpyrimidine kinase: thiD.
3. 4-Amino-2-methyl-5-(phosphooxymethyl)pyrimidine => 4-Amino-5-hydroxymethyl-2-methylpyrimidine diphosphate. Reaction R04509 (thiD), as in step 7 of reaction sequence 1.
4. 4-Amino-5-hydroxymethyl-2-methylpyrimidine diphosphate + 4-Methyl-5-(2-phosphooxyethyl)thiazole => Thiamin monophosphate. 4-Amino-5-hydroxymethyl-2-methylpyrimidine diphosphate + 4-Methyl-5-(2-phosphooxyethyl)thiazole <=> Diphosphate + Thiamin monophosphate (R03223, EC 2.5.1.3). Catalysed by thiamine-phosphate pyrophosphorylase: thiE.

[Further reactions]
  Thiamin monophosphate => Thiamine. Thiamin monophosphate + H2O <=> Thiamine + Orthophosphate (R02135, EC 3.1.3.100). Catalysed by ribosome biogenesis GTPase / thiamine phosphate phosphatase: rsgA (LXH13_26520), rsgA (LXH13_31035).
  Thiamin diphosphate => Thiamin monophosphate. Thiamin diphosphate + H2O <=> Thiamin monophosphate + Orthophosphate (R00615, EC 3.6.1.-). Catalysed by ribosome biogenesis GTPase / thiamine phosphate phosphatase: rsgA.
  Thiamin diphosphate => Thiamin triphosphate. Thiamin diphosphate + ADP <=> Thiamin triphosphate + AMP (R11319, EC 2.7.4.3). Catalysed by adenylate kinase: LXH13_17295.
  D-Glyceraldehyde 3-phosphate + Pyruvate => 1-Deoxy-D-xylulose 5-phosphate. Pyruvate + D-Glyceraldehyde 3-phosphate <=> 1-Deoxy-D-xylulose 5-phosphate + CO2 (R05636, EC 2.2.1.7). Catalysed by 1-deoxy-D-xylulose-5-phosphate synthase: dxs (LXH13_30105), dxs (LXH13_33365).
  [Enzyme]-cysteine + L-Cysteine => [Enzyme]-S-sulfanylcysteine. [Enzyme]-cysteine + L-Cysteine <=> [Enzyme]-S-sulfanylcysteine + L-Alanine (R07460, EC 2.8.1.7). Catalysed by cysteine desulfurase: LXH13_11320, LXH13_27755.

Name of this pathway: Thiamine metabolism - Streptomyces spinosirectus
KEGG pathway sspn00730
Class: Metabolism > Metabolism of cofactors and vitamins
